Organism: Calamus simplicifolius
Source: MapMan bin assignment (PLAZA 5.0)

Genes assigned to this bin (6):
CALSI_Maker00015905, CALSI_Maker00029912, CALSI_Maker00045345, CALSI_Maker00047992, CALSI_Maker00015326, CALSI_Maker00015325

MapMan bin: Lipid metabolism > galactolipid and sulfolipid biosynthesis > UDP-sulfoquinovose:DAG sulfoquinovosyltransferase
Identifier: 5.3.7
Parent bin: Lipid metabolism > galactolipid and sulfolipid biosynthesis
